ADP-L-glycero-beta-D-manno-heptose biosynthesis in Acidaminococcus fermentans DSM 20731

Class: Nucleotide-sugar biosynthesis. Proteins placed by automatic annotation (unreviewed entries).

Sub-pathway: ADP-L-glycero-beta-D-manno-heptose from D-glycero-beta-D-manno-heptose 7-phosphate
Step 1 of 4: D-glycero-beta-D-manno-heptose-7-phosphate kinase (EC 2.7.1.167); D-glycero-beta-D-manno-heptose 1-phosphate adenylyltransferase (EC 2.7.7.70). Genes: hldE (Acfer_1654, D2RLQ9)
  D-glycero-beta-D-manno-heptose 7-phosphate + ATP = D-glycero-beta-D-manno-heptose 1,7-bisphosphate + ADP + H(+) [RHEA:27473]
  D-glycero-beta-D-manno-heptose 1-phosphate + ATP + H(+) = ADP-D-glycero-beta-D-manno-heptose + diphosphate [RHEA:27465]
Step 4 of 4: ADP-glyceromanno-heptose 6-epimerase (EC 5.1.3.20). Genes: hldD (Acfer_1653, D2RLQ8)
  ADP-D-glycero-beta-D-manno-heptose = ADP-L-glycero-beta-D-manno-heptose [RHEA:17577]
